Organism: Paraburkholderia acidiphila. Proteins placed by automatic annotation (unreviewed entries).

Sub-pathway: betaine from betaine aldehyde
Step 1 of 1: betaine-aldehyde dehydrogenase (EC 1.2.1.8); choline dehydrogenase (EC 1.1.99.1). Genes: betA (FAZ97_18705, A0A7Z2J9P8)
  betaine aldehyde + NAD(+) + H2O = glycine betaine + NADH + 2 H(+) [RHEA:15305]
  choline + A = betaine aldehyde + AH2 [RHEA:17433]
Step 1 of 1: betaine-aldehyde dehydrogenase (EC 1.2.1.8). Genes: betB (FAZ97_18710, A0A7Z2JAP6)
  betaine aldehyde + NAD(+) + H2O = glycine betaine + NADH + 2 H(+) [RHEA:15305]
  betaine aldehyde + NADP(+) + H2O = glycine betaine + NADPH + 2 H(+) [RHEA:30067]

Not placed at a step:
Other members. Genes: betI (FAZ97_18715, A0A7Z2JAZ7)

Pathway: betaine biosynthesis via choline pathway (amine and polyamine biosynthesis) in Paraburkholderia acidiphila.
